Mismatch repair - Methylomonas methanica
KEGG pathway mmt03430
Organism: Methylomonas methanica (Prokaryotes > Bacteria > other Gammaproteobacteria > Methylomonas)
The steps and any description are KEGG's general ones. This genome's genes are matched to them by orthology.
Class: Genetic Information Processing > Replication and repair

Genes
Metme_1079: DNA mismatch repair protein MutS domain protein [K03555]
Metme_1643: DNA mismatch repair protein mutS [K03555]
Metme_2588: DNA mismatch repair protein mutL [K03572]
Metme_1736: UvrD/REP helicase [K03657; EC 5.6.2.4]
Metme_2322: Exodeoxyribonuclease I [K01141; EC 3.1.11.1]
Metme_1240: Exodeoxyribonuclease 7 large subunit [K03601; EC 3.1.11.6]
Metme_3466: Exodeoxyribonuclease 7 small subunit [K03602; EC 3.1.11.6]
Metme_2836: single-stranded-DNA-specific exonuclease RecJ [K07462; EC 3.1.-.-]
Metme_1093: single-strand binding protein [K03111]
Metme_2637: DNA polymerase III, alpha subunit [K02337; EC 2.7.7.7]
Metme_0002: DNA polymerase III, beta subunit [K02338; EC 2.7.7.7]
Metme_3201: DNA polymerase III, subunits gamma and tau [K02343; EC 2.7.7.7]
Metme_3060: DNA polymerase III, delta subunit [K02340; EC 2.7.7.7]
Metme_3486: DNA polymerase III, delta prime subunit [K02341; EC 2.7.7.7]
Metme_1989: DNA polymerase III, epsilon subunit [K02342; EC 2.7.7.7]
Metme_2385: DNA polymerase III, epsilon subunit [K02342; EC 2.7.7.7]
Metme_4402: DNA polymerase III chi subunit HolC [K02339; EC 2.7.7.7]
Metme_2197: DNA ligase (NAD(+)) [K01972; EC 6.5.1.2]
Metme_4481: phage DNA methylase [K06223; EC 2.1.1.72]
